# Valine, leucine and isoleucine biosynthesis - Marivirga arenosa
KEGG pathway marp00290
Organism: Marivirga arenosa (Prokaryotes > Bacteria > Bacteroidota > Marivirga)
Projected from a reference pathway through KEGG orthologs, so not all of it need apply to this organism.
Only part of this genome's gene assignments is listed here.
Class: Metabolism > Amino acid metabolism

Reactions:
* 3-Methyl-2-oxobutanoic acid => L-Valine. L-Valine + H2O + NAD+ <=> 3-Methyl-2-oxobutanoic acid + Ammonia + NADH + H+ (R01434, EC 1.4.1.9). Catalysed by leucine dehydrogenase: QYS47_09940.
* (S)-3-Methyl-2-oxopentanoic acid => L-Isoleucine. L-Isoleucine + NAD+ + H2O <=> (S)-3-Methyl-2-oxopentanoic acid + Ammonia + NADH + H+ (R02196, EC 1.4.1.9). Catalysed by leucine dehydrogenase: QYS47_09940.
* L-Leucine <=> 4-Methyl-2-oxopentanoate. L-Leucine + H2O + NAD+ <=> 4-Methyl-2-oxopentanoate + Ammonia + NADH + H+ (R01088, EC 1.4.1.9). Catalysed by leucine dehydrogenase: QYS47_09940.
